Salmonella enterica subsp. enterica serovar Enteritidis SEE2
============================================================

Carbohydrate-active enzymes of this genome, by CAZy family (locus or protein name [GenBank protein]).
Taxonomy ID: 149539
Lineage: cellular organisms; Bacteria; Pseudomonadati; Pseudomonadota; Gammaproteobacteria; Enterobacterales; Enterobacteriaceae; Salmonella; Salmonella enterica; Salmonella enterica subsp. enterica
Glycoside Hydrolases (GH) in 46 proteins; GlycosylTransferases (GT) in 41 proteins; Carbohydrate Esterases (CE) in 3 proteins; Carbohydrate-Binding Modules (CBM) in 12 proteins

GH1
  SEE2_14980 [AKR65559.1]
GH3
  SEE2_10950 [AKR64816.1]
  SEE2_09545 [AKR64558.1]
GH4
  SEE2_21105 [AKR66641.1]
  SEE2_08945 [AKR64449.1]
GH8
  SEE2_17795 [AKR66066.1]
GH13
  SEE2_05405 [AKR63806.1]
  SEE2_07740 [AKR64231.1]
  SEE2_21790 [AKR66764.1]
  SEE2_18055 (MalS) [AKR66111.1]
GH18+CBM5
  SEE2_00090 [AKR62826.1]
GH19
  SEE2_05995 (fragment) [AKR63910.1]
GH19+CBM73
  SEE2_01200 [AKR63039.1]
GH23
  SEE2_22480 [AKR66880.1]
  SEE2_14075 [AKR65393.1]
  SEE2_06390 [AKR63980.1]
  SEE2_12935 [AKR65190.1]
  SEE2_15285 (MltC) [AKR65617.1]
GH23+CBM50+CBM50
  SEE2_01335 (MltD) [AKR63060.1]
GH24
  SEE2_17735 (fragment) [AKR66055.1]
  SEE2_13385 [AKR65269.1]
  SEE2_05925 [AKR63901.1]
GH31
  SEE2_18475 [AKR66190.1]
  SEE2_19745 [AKR66400.1]
  SEE2_00210 [AKR62849.1]
GH33
  SEE2_09305 [AKR64517.1]
GH37
  SEE2_17725 (TreF) [AKR66053.1]
  SEE2_06405 (TreA) [AKR63983.1]
GH43
  SEE2_00765 [AKR62955.1]
GH73
  SEE2_09685 (FlgJ) [AKR64584.1]
  SEE2_18045 [AKR66110.1]
GH77
  SEE2_17285 (MalQ) [AKR65973.1]
GH102
  SEE2_14650 (MltA) [AKR65499.1]
GH103
  SEE2_13840 [AKR65349.1]
GH105
  SEE2_05665 [AKR63854.1]
GH108
  SEE2_00080 [AKR62824.1]
  SEE2_07225 [AKR64137.1]
GH127
  SEE2_18130 [AKR66126.1]
GH186
  SEE2_09845 (MdoG) [AKR64614.1]
  SEE2_07400 (MdoD) [AKR64169.1]
GHnc
  SEE2_09595 [AKR64567.1]
GT1
  SEE2_13540 [AKR65296.1]
GT2
  SEE2_18270 [AKR66153.1]
  SEE2_12050 (fragment) [AKR65024.1]
  SEE2_10695 [AKR64768.1]
  SEE2_11550 [AKR64927.1]
  SEE2_10540 [AKR64739.1]
  SEE2_02725 [AKR63319.1]
  SEE2_17805 (BcsA) [AKR66068.1]
  SEE2_09840 [AKR64613.1]
  SEE2_10675 [AKR64764.1]
GT4
  SEE2_10620 [AKR64753.1]
  SEE2_18305 [AKR66160.1]
  SEE2_18330 [AKR66165.1]
  SEE2_18345 [AKR66167.1]
  SEE2_10545 [AKR64740.1]
  SEE2_10650 [AKR64759.1]
GT5
  SEE2_17390 (GlgA) [AKR65990.1]
GT8
  SEE2_18325 [AKR66164.1]
  SEE2_18320 [AKR66163.1]
GT9
  SEE2_18295 [AKR66158.1]
  SEE2_18290 [AKR66157.1]
  SEE2_18350 [AKR66168.1]
GT19
  SEE2_01180 (LpxB) [AKR63035.1]
GT20
  SEE2_05580 [AKR63837.1]
GT26
  SEE2_19320 [AKR66330.1]
GT28
  SEE2_00655 (MurG) [AKR62933.1]
GT30
  SEE2_18355 [AKR66169.1]
GT35
  SEE2_17290 [AKR65974.1]
  SEE2_17385 [AKR65989.1]
GT51
  SEE2_16345 (MtgA) [AKR65806.1]
  SEE2_00980 (MrcB) [AKR62996.1]
  SEE2_17185 (MrcA) [AKR65955.1]
  SEE2_12755 [AKR65156.1]
GT56
  SEE2_19310 [AKR66328.1]
GT73
  SEE2_18310 [AKR66161.1]
GT83
  SEE2_11565 (ArnT) [AKR64930.1]
GT119
  SEE2_00650 [AKR62932.1]
  SEE2_03095 [AKR63391.1]
GT120
  SEE2_19315 [AKR66329.1]
GT121
  SEE2_18300 [AKR66159.1]
GTnc
  SEE2_10685 [AKR64766.1]
CE8
  SEE2_03780 [AKR63503.1]
CE9
  SEE2_03320 (NagA) [AKR63423.1]
CE11
  SEE2_00685 (LpxC) [AKR62939.1]
CBM34+GH13
  SEE2_01960 [AKR63173.1]
CBM48+GH13
  SEE2_07735 [AKR64230.1]
  SEE2_17405 [AKR65993.1]
  SEE2_07745 [AKR64232.1]
  SEE2_17400 [AKR65992.1]
CBM50
  SEE2_13655 [AKR65317.1]
  SEE2_05770 [AKR63873.1]
  SEE2_14310 (NlpD) [AKR65437.1]
  SEE2_14910 [AKR67013.1]